A KEGG organism pathway
Organism: Acinetobacter bereziniae (Prokaryotes > Bacteria > other Gammaproteobacteria > Acinetobacter)
The steps and any description are KEGG's general ones. This genome's genes are matched to them by orthology.

[Reaction sequence 1 (genes listed for only part of it)]
Step 1: GTP => Formamidopyrimidine nucleoside triphosphate. GTP + H2O <=> Formamidopyrimidine nucleoside triphosphate (R00428, EC 3.5.4.16). Catalysed by GTP cyclohydrolase IA: BSR55_13995.
Step 2: Formamidopyrimidine nucleoside triphosphate => 2,5-Diaminopyrimidine nucleoside triphosphate. Formamidopyrimidine nucleoside triphosphate + H2O <=> 2,5-Diaminopyrimidine nucleoside triphosphate + Formate (R05046, EC 3.5.4.16). Catalysed by GTP cyclohydrolase IA: BSR55_13995.
Step 3: 2,5-Diaminopyrimidine nucleoside triphosphate <=> 2,5-Diamino-6-(5'-triphosphoryl-3',4'-trihydroxy-2'-oxopentyl)-amino-4-oxopyrimidine (R05048, EC 3.5.4.16). Catalysed by GTP cyclohydrolase IA: BSR55_13995.
Step 4: 2,5-Diamino-6-(5'-triphosphoryl-3',4'-trihydroxy-2'-oxopentyl)-amino-4-oxopyrimidine => 7,8-Dihydroneopterin 3'-triphosphate. 7,8-Dihydroneopterin 3'-triphosphate + H2O <=> 2,5-Diamino-6-(5'-triphosphoryl-3',4'-trihydroxy-2'-oxopentyl)-amino-4-oxopyrimidine (R04639, EC 3.5.4.16). Catalysed by GTP cyclohydrolase IA: BSR55_13995.
Step 5: 7,8-Dihydroneopterin 3'-triphosphate => Dihydroneopterin phosphate. Reaction R04638. No gene is listed for this step.
Step 6: Dihydroneopterin phosphate => 7,8-Dihydroneopterin. Reaction R04621. No gene is listed for this step.
  Alternative to steps 5-6: 7,8-Dihydroneopterin 3'-triphosphate => 7,8-Dihydroneopterin. 7,8-Dihydroneopterin 3'-triphosphate + 3 H2O <=> 7,8-Dihydroneopterin + 3 Orthophosphate (R04620, EC 3.1.3.1). Catalysed by alkaline phosphatase: BSR55_07855, BSR55_07860; alkaline phosphatase D: BSR55_05210.
Step 7: 7,8-Dihydroneopterin => 6-(Hydroxymethyl)-7,8-dihydropterin. 7,8-Dihydroneopterin <=> Glycolaldehyde + 6-(Hydroxymethyl)-7,8-dihydropterin (R03504, EC 4.1.2.25). Catalysed by 7,8-dihydroneopterin aldolase/epimerase/oxygenase: BSR55_08915.
Step 8: 6-(Hydroxymethyl)-7,8-dihydropterin => 6-Hydroxymethyl-7,8-dihydropterin diphosphate. ATP + 6-(Hydroxymethyl)-7,8-dihydropterin <=> AMP + 6-Hydroxymethyl-7,8-dihydropterin diphosphate (R03503, EC 2.7.6.3). Catalysed by 2-amino-4-hydroxy-6-hydroxymethyldihydropteridine diphosphokinase: BSR55_02995, BSR55_08920.
Step 9: From the product of step 7: 6-(Hydroxymethyl)-7,8-dihydropterin => Dihydropteroate. 6-(Hydroxymethyl)-7,8-dihydropterin + 4-Aminobenzoate <=> Dihydropteroate + H2O (R03066, EC 2.5.1.15). Catalysed by dihydropteroate synthase: BSR55_15600.
Step 10: From the product of step 8: 6-Hydroxymethyl-7,8-dihydropterin diphosphate => Dihydropteroate. 6-Hydroxymethyl-7,8-dihydropterin diphosphate + 4-Aminobenzoate <=> Diphosphate + Dihydropteroate (R03067, EC 2.5.1.15). Catalysed by dihydropteroate synthase: BSR55_15600.
Step 11: Dihydropteroate => Dihydrofolate. ATP + Dihydropteroate + L-Glutamate <=> ADP + Orthophosphate + Dihydrofolate (R02237, EC 6.3.2.12, 6.3.2.17). Catalysed by dihydrofolate synthase / folylpolyglutamate synthase: BSR55_18025.
Step 12: Dihydrofolate <=> Tetrahydrofolate. Tetrahydrofolate + NAD+ <=> Dihydrofolate + NADH + H+ (R00936, EC 1.5.1.3). Catalysed by dihydrofolate reductase: BSR55_17855. Alternatively: Tetrahydrofolate + NADP+ <=> Dihydrofolate + NADPH + H+ (R00939, EC 1.5.1.3). Catalysed by dihydrofolate reductase: BSR55_17855.

[Reaction sequence 2]
Step 1: GTP => Formamidopyrimidine nucleoside triphosphate. Reaction R00428 (BSR55_13995), as in step 1 of reaction sequence 1.
Step 2: Formamidopyrimidine nucleoside triphosphate => 2,5-Diaminopyrimidine nucleoside triphosphate. Reaction R05046 (BSR55_13995), as in step 2 of reaction sequence 1.
Step 3: 2,5-Diaminopyrimidine nucleoside triphosphate => 2,5-Diamino-6-(5'-triphosphoryl-3',4'-trihydroxy-2'-oxopentyl)-amino-4-oxopyrimidine. Reaction R05048 (BSR55_13995), as in step 3 of reaction sequence 1.
Step 4: 2,5-Diamino-6-(5'-triphosphoryl-3',4'-trihydroxy-2'-oxopentyl)-amino-4-oxopyrimidine => 7,8-Dihydroneopterin 3'-triphosphate. Reaction R04639 (BSR55_13995), as in step 4 of reaction sequence 1.
Step 5: 7,8-Dihydroneopterin 3'-triphosphate => 6-Carboxy-5,6,7,8-tetrahydropterin. 7,8-Dihydroneopterin 3'-triphosphate + H2O <=> 6-Carboxy-5,6,7,8-tetrahydropterin + Acetaldehyde + Triphosphate (R09959, EC 4.1.2.50). Catalysed by 6-pyruvoyltetrahydropterin/6-carboxytetrahydropterin synthase: BSR55_09445.
Step 6: 6-Carboxy-5,6,7,8-tetrahydropterin => 7-Carboxy-7-carbaguanine. 6-Carboxy-5,6,7,8-tetrahydropterin <=> 7-Carboxy-7-carbaguanine + Ammonia (R10002, EC 4.3.99.3). Catalysed by 7-carboxy-7-deazaguanine synthase: BSR55_15185.
Step 7: 7-Carboxy-7-carbaguanine => 7-Cyano-7-carbaguanine. 2 ATP + Ammonia + 7-Carboxy-7-carbaguanine <=> 2 AMP + 2 Diphosphate + 7-Cyano-7-carbaguanine (R09978, EC 6.3.4.20). Catalysed by 7-cyano-7-deazaguanine synthase: BSR55_15190.
Step 8: 7-Cyano-7-carbaguanine => 7-Aminomethyl-7-carbaguanine. 7-Aminomethyl-7-carbaguanine + 2 NADP+ <=> 7-Cyano-7-carbaguanine + 2 NADPH + 2 H+ (R07605, EC 1.7.1.13). Catalysed by 7-cyano-7-deazaguanine reductase: BSR55_06530.

[Reaction sequence 3 (genes listed for only part of it)]
Step 1: GTP => (8S)-3',8-Cyclo-7,8-dihydroguanosine 5'-triphosphate. GTP + S-Adenosyl-L-methionine + Reduced acceptor <=> (8S)-3',8-Cyclo-7,8-dihydroguanosine 5'-triphosphate + 5'-Deoxyadenosine + L-Methionine + Acceptor (R09394, EC 4.1.99.22). Catalysed by GTP 3',8-cyclase: BSR55_14265.
Step 2: (8S)-3',8-Cyclo-7,8-dihydroguanosine 5'-triphosphate => Precursor Z. (8S)-3',8-Cyclo-7,8-dihydroguanosine 5'-triphosphate + H2O <=> Precursor Z + Diphosphate (R11372, EC 4.6.1.17). Catalysed by cyclic pyranopterin monophosphate synthase: BSR55_14250.
Step 3: Precursor Z => Molybdopterin. Precursor Z + 2 Thiocarboxy-[sulfur-carrier protein] <=> Molybdopterin + 2 Sulfur-carrier protein (R09395, EC 2.8.1.12). Catalysed by molybdopterin synthase catalytic subunit: BSR55_14255.
Step 4: Molybdopterin => Adenylated molybdopterin. Reaction R09726. No gene is listed for this step.
Step 5: Adenylated molybdopterin => Molybdoenzyme molybdenum cofactor. Adenylated molybdopterin + Molybdate <=> Molybdoenzyme molybdenum cofactor + AMP + H2O (R09735, EC 2.10.1.1). Catalysed by molybdopterin molybdotransferase: BSR55_14245.

[Further reactions]
  GTP => 2,5-Diamino-6-(5-phospho-D-ribosylamino)pyrimidin-4(3H)-one. GTP + 4 H2O <=> Formate + 2,5-Diamino-6-(5-phospho-D-ribosylamino)pyrimidin-4(3H)-one + 2 Orthophosphate (R00425, EC 3.5.4.25). Catalysed by GTP cyclohydrolase II: BSR55_02135; 3,4-dihydroxy 2-butanone 4-phosphate synthase / GTP cyclohydrolase II: BSR55_20715.
  7,8-Dihydroneopterin 3'-triphosphate => 6-Pyruvoyltetrahydropterin. 7,8-Dihydroneopterin 3'-triphosphate <=> 6-Pyruvoyltetrahydropterin + Triphosphate (R04286, EC 4.2.3.12). Catalysed by 6-pyruvoyltetrahydropterin/6-carboxytetrahydropterin synthase: BSR55_09445.
  7,8-Dihydroneopterin => 7,8-Dihydroxanthopterin. 7,8-Dihydroneopterin + Oxygen <=> 7,8-Dihydroxanthopterin + Formate + Glycolaldehyde (R11037, EC 1.13.11.81). Catalysed by 7,8-dihydroneopterin aldolase/epimerase/oxygenase: BSR55_08915.
  7,8-Dihydroneopterin <=> 7,8-Dihydromonapterin (R11073, EC 5.1.99.8). Catalysed by 7,8-dihydroneopterin aldolase/epimerase/oxygenase: BSR55_08915.
  Dihydrofolate <=> Folate. Dihydrofolate + NAD+ <=> Folate + NADH + H+ (R02235, EC 1.5.1.3). Catalysed by dihydrofolate reductase: BSR55_17855.
  Folate => Tetrahydrofolate. Tetrahydrofolate + 2 NAD+ <=> Folate + 2 NADH + 2 H+ (R00937, EC 1.5.1.3). Catalysed by dihydrofolate reductase: BSR55_17855.
  Tetrahydrofolate <=> THF-L-glutamate. ATP + Tetrahydrofolate + L-Glutamate <=> ADP + Orthophosphate + THF-L-glutamate (R00942, EC 6.3.2.17). Catalysed by dihydrofolate synthase / folylpolyglutamate synthase: BSR55_18025.
  Folate => Tetrahydrofolate. Tetrahydrofolate + 2 NADP+ <=> Folate + 2 NADPH + 2 H+ (R00940, EC 1.5.1.3). Catalysed by dihydrofolate reductase: BSR55_17855.
  Dihydrofolate <=> Folate. Dihydrofolate + NADP+ <=> Folate + NADPH + H+ (R02236, EC 1.5.1.3). Catalysed by dihydrofolate reductase: BSR55_17855.
  7,8-Dihydrobiopterin => Tetrahydrobiopterin. Tetrahydrobiopterin + NADP+ <=> 7,8-Dihydrobiopterin + NADPH + H+ (R11765, EC 1.5.1.3). Catalysed by dihydrofolate reductase: BSR55_17855.
  Molybdoenzyme molybdenum cofactor => Guanylyl molybdenum cofactor. Molybdoenzyme molybdenum cofactor + GTP <=> Guanylyl molybdenum cofactor + Diphosphate (R11581, EC 2.7.7.77). Catalysed by molybdenum cofactor guanylyltransferase: BSR55_14270.
  Chorismate => 4-Amino-4-deoxychorismate. Chorismate + L-Glutamine <=> 4-Amino-4-deoxychorismate + L-Glutamate (R01716, EC 2.6.1.85). Catalysed by para-aminobenzoate synthetase component I: BSR55_17400.
  4-Amino-4-deoxychorismate => 4-Aminobenzoate. 4-Amino-4-deoxychorismate <=> 4-Aminobenzoate + Pyruvate (R05553, EC 4.1.3.38). Catalysed by 4-amino-4-deoxychorismate lyase: BSR55_15135.
  THF-polyglutamate <=> THF-polyglutamate. ATP + THF-polyglutamate(n) + L-Glutamate <=> ADP + Orthophosphate + THF-polyglutamate(n+1) (R04241, EC 6.3.2.17). Catalysed by dihydrofolate synthase / folylpolyglutamate synthase: BSR55_18025.

[Compounds on the reference map, across all species]
GTP; Tetrahydrofolate; 5-Phospho-alpha-D-ribose 1-diphosphate; 4-Hydroxybenzoate; Chorismate; Glycolaldehyde; Dihydrobiopterin; Tetrahydrobiopterin; Dihydrofolate; Folate; 4-Aminobenzoate; Sepiapterin; Dihydropteroate; 5,6,7,8-Tetrahydromethanopterin; 6-(Hydroxymethyl)-7,8-dihydropterin; 2,5-Diamino-6-(5-phospho-D-ribosylamino)pyrimidin-4(3H)-one; Pyrimidodiazepine; 7,8-Dihydrobiopterin; THF-polyglutamate; 6-Pyruvoyltetrahydropterin; 6-Lactoyl-5,6,7,8-tetrahydropterin; 6-Hydroxymethyl-7,8-dihydropterin diphosphate; 7,8-Dihydroneopterin; 7,8-Dihydroneopterin 3'-triphosphate; Formamidopyrimidine nucleoside triphosphate; 2,5-Diaminopyrimidine nucleoside triphosphate; Molybdopterin; Dihydroneopterin phosphate; Neopterin; 7,8-Dihydromethanopterin; 2,5-Diamino-6-(5'-triphosphoryl-3',4'-trihydroxy-2'-oxopentyl)-amino-4-oxopyrimidine; Biopterin; THF-L-glutamate; 4-Amino-4-deoxychorismate; 4a-Hydroxytetrahydrobiopterin; 7-Cyano-7-carbaguanine; 7-Aminomethyl-7-carbaguanine; Molybdoenzyme molybdenum cofactor; Precursor Z; Tetrahydrosarcinapterin; Adenylated molybdopterin; Guanylyl molybdenum cofactor; 6-Carboxy-5,6,7,8-tetrahydropterin; 7-Carboxy-7-carbaguanine; L-threo-Tetrahydrobiopterin; 4-(beta-D-Ribofuranosyl)aniline 5'-phosphate; N-[(7,8-Dihydropterin-6-yl)methyl]-4-(beta-D-ribofuranosyl)aniline 5'-phosphate; 7,8-Dihydroneopterin 2'-phosphate; 7,8-Dihydroneopterin 2',3'-cyclic phosphate; 5,6,7,8-Tetrahydromonapterin; 7,8-Dihydromonapterin; 7,8-Dihydroxanthopterin; 7,8-Dihydromonapterin 3'-triphosphate; 4-(beta-D-Ribofuranosyl)phenol 5'-phosphate; (8S)-3',8-Cyclo-7,8-dihydroguanosine 5'-triphosphate; Cytidylyl molybdenum cofactor; Thio-molybdenum cofactor; 6-(1'-Hydroxy-2'-oxopropyl)-tetrahydropterin

Name of this pathway: Folate biosynthesis - Acinetobacter bereziniae
KEGG pathway aber00790
Class: Metabolism > Metabolism of cofactors and vitamins

[Modules complete in this genome]
  Tetrahydrofolate biosynthesis, GTP => THF (M00126)
  PreQ1 biosynthesis, GTP => 7-Aminomethyl-7-deazaguanine (M00988)

[Related pathways]
  Purine metabolism; Benzoate degradation; Phenylalanine, tyrosine and tryptophan biosynthesis; One carbon pool by folate; Methane metabolism
